TRNA-queuosine biosynthesis in Pseudomonas jessenii

Class: tRNA modification. Proteins placed by automatic annotation (unreviewed entries).

Member: preQ1 synthase (EC 1.7.1.13). Genes: queF (SAMN04490187_2891, A0A231GNP1), queF (FHG55_25200, A0A5C4KSW9)
  7-aminomethyl-7-carbaguanine + 2 NADP(+) = 7-cyano-7-carbaguanine + 2 NADPH + 3 H(+) [RHEA:13409]
Member: tRNA-guanosine(34) preQ1 transglycosylase (EC 2.4.2.29). Genes: tgt (SAMN04490187_1919, A0A231GIX2), tgt (FHG55_08885, A0A5C4L011)
  7-aminomethyl-7-carbaguanine + guanosine(34) in tRNA = 7-aminomethyl-7-carbaguanosine(34) in tRNA + guanine [RHEA:24104]
Member: S-adenosylmethionine:tRNA ribosyltransferase-isomerase (EC 2.4.99.17). Genes: queA (SAMN04490187_1918, A0A231GIX7), queA (FHG55_08880, A0A5C4KZG2)
  7-aminomethyl-7-carbaguanosine(34) in tRNA + S-adenosyl-L-methionine = epoxyqueuosine(34) in tRNA + adenine + L-methionine + 2 H(+) [RHEA:32155]
Member: epoxyqueuosine reductase (EC 1.17.99.6). Genes: queG (SAMN04490187_1457, A0A231G6M8), queG (FHG55_00975, A0A5C4L676)
  epoxyqueuosine(34) in tRNA + AH2 = queuosine(34) in tRNA + A + H2O [RHEA:32159]
